Pentose phosphate pathway in Faecalibacterium prausnitzii ERR2221188
Subsystem of AGORA2 Faecalibacterium prausnitzii ERR2221188, a genome-scale metabolic model of Faecalibacterium prausnitzii ERR2221188, version 2.01. It holds 15 reactions and 14 genes.

- ATP + 2-deoxy-D-ribose -> 2-deoxy-D-ribose 5-phosphate(2-) + ADP + H+ in the cytosol. Deoxyribokinase (EC 2.7.1.15), encoded by ERR2221188.contigs.RAST.CDS.1282.
- 2-deoxy-D-ribose 5-phosphate(2-) <-> Acetaldehyde + Glyceraldehyde 3-phosphate in the cytosol. 2-Deoxy-D-ribose-5-phosphate acetaldehyde-lyase (EC 4.1.2.4), encoded by ERR2221188.contigs.RAST.CDS.463.
- 2-Dehydro-3-deoxy-D-gluconate 6-phosphate <-> Glyceraldehyde 3-phosphate + Pyruvate in the cytosol. 2-dehydro-3-deoxy-D-gluconate-6-phosphate (EC 4.1.2.14), encoded by ERR2221188.contigs.RAST.CDS.1743 and ERR2221188.contigs.RAST.CDS.1743.
- alpha-D-Ribose 5-phosphate + D-xylulose 5-phosphate(2-) <-> Glyceraldehyde 3-phosphate + Sedoheptulose 7-phosphate in the cytosol. Transketolase (EC 2.2.1.1), encoded by ERR2221188.contigs.RAST.CDS.2916 or ERR2221188.contigs.RAST.CDS.2917.
- D-Erythrose 4-phosphate + D-xylulose 5-phosphate(2-) <-> D-Fructose 6-phosphate + Glyceraldehyde 3-phosphate in the cytosol. Transketolase (EC 2.2.1.1), encoded by ERR2221188.contigs.RAST.CDS.2916 or ERR2221188.contigs.RAST.CDS.2917.
- ATP + Sedoheptulose 7-phosphate -> ADP + H+ + Sedoheptulose 1,7-bisphosphate in the cytosol. ATPSedoheptulose 7-phosphate 1-phosphotransferase (EC 2.7.1.11), encoded by ERR2221188.contigs.RAST.CDS.2416 or ERR2221188.contigs.RAST.CDS.369.
- Sedoheptulose 1,7-bisphosphate <-> Dihydroxyacetone phosphate + D-Erythrose 4-phosphate in the cytosol. Sedoheptulose 1,7-bisphosphate D-glyceraldehyde-3-phosphate-lyase (EC 4.1.2.13), encoded by ERR2221188.contigs.RAST.CDS.2696.
- 2-Deoxy-D-ribose 1-phosphate <-> 2-deoxy-D-ribose 5-phosphate(2-) in the cytosol. 2-Deoxy-D-Ribose 1-Phosphate 1, 5-Phosphomutase Ec:5.4.2.7, encoded by ERR2221188.contigs.RAST.CDS.1859.
- D-gluconate -> 2-Dehydro-3-deoxy-D-gluconate + H2O in the cytosol. Gluconate dehydratase (EC 4.2.1.39), encoded by ERR2221188.contigs.RAST.CDS.1446.
- ATP + D-gluconate -> 6-Phospho-D-gluconate + ADP + H+ in the cytosol. gluconokinase (EC 2.7.1.12), encoded by ERR2221188.contigs.RAST.CDS.2441.
- alpha-D-Ribose 1-phosphate <-> alpha-D-Ribose 5-phosphate in the cytosol. Phosphopentomutase (EC 5.4.2.-, 5.4.2.2, 5.4.2.7), encoded by ERR2221188.contigs.RAST.CDS.1859.
- ATP + alpha-D-Ribose 5-phosphate <-> AMP + H+ + 5-Phospho-alpha-D-ribose 1-diphosphate in the cytosol. Phosphoribosylpyrophosphate Synthetase (EC 2.7.6.1), encoded by ERR2221188.contigs.RAST.CDS.383.
- alpha-D-Ribose 5-phosphate <-> D-ribulose 5-phosphate(2-) in the cytosol. Ribose-5-Phosphate Isomerase (EC 5.3.1.6), encoded by ERR2221188.contigs.RAST.CDS.1715.
- D-ribulose 5-phosphate(2-) <-> D-xylulose 5-phosphate(2-) in the cytosol. Ribulose 5-Phosphate 3-Epimerase (EC 5.1.3.1), encoded by ERR2221188.contigs.RAST.CDS.532.
- ATP + D-ribose -> ADP + H+ + alpha-D-Ribose 5-phosphate in the cytosol. Ribokinase (EC 2.7.1.15), encoded by ERR2221188.contigs.RAST.CDS.1282.

Genes: ERR2221188.contigs.RAST.CDS.1282, ERR2221188.contigs.RAST.CDS.463, ERR2221188.contigs.RAST.CDS.1743, ERR2221188.contigs.RAST.CDS.2696, ERR2221188.contigs.RAST.CDS.1446, ERR2221188.contigs.RAST.CDS.2441, ERR2221188.contigs.RAST.CDS.2416, ERR2221188.contigs.RAST.CDS.369, ERR2221188.contigs.RAST.CDS.1859, ERR2221188.contigs.RAST.CDS.383, ERR2221188.contigs.RAST.CDS.532, ERR2221188.contigs.RAST.CDS.1715, ERR2221188.contigs.RAST.CDS.2916, ERR2221188.contigs.RAST.CDS.2917